Pentose phosphate pathway in Acidovorax kalamii

Class: Carbohydrate degradation. Proteins placed by automatic annotation (unreviewed entries).

Sub-pathway: D-ribose 5-phosphate from D-ribulose 5-phosphate (non-oxidative stage)
Step 1 of 1: ribose-5-phosphate isomerase (EC 5.3.1.6). Genes: rpiA (CBY09_02890, A0A235ES30)
  aldehydo-D-ribose 5-phosphate = D-ribulose 5-phosphate [RHEA:14657]

Sub-pathway: D-glyceraldehyde 3-phosphate and beta-D-fructose 6-phosphate from D-ribose 5-phosphate and D-xylulose 5-phosphate (non-oxidative stage)
Step 2 of 3: transaldolase (EC 2.2.1.2). Genes: tal (CBY09_03205, A0A235EPC1)
  D-sedoheptulose 7-phosphate + D-glyceraldehyde 3-phosphate = D-erythrose 4-phosphate + beta-D-fructose 6-phosphate [RHEA:17053]

Sub-pathway: D-ribulose 5-phosphate from D-glucose 6-phosphate (oxidative stage)
Step 1 of 3: glucose-6-phosphate dehydrogenase (NADP(+)) (EC 1.1.1.49); glucose-6-phosphate dehydrogenase [NAD(P)(+)] (EC 1.1.1.363). Genes: zwf (CBY09_03255, A0A235EPF1)
  D-glucose 6-phosphate + NADP(+) = 6-phospho-D-glucono-1,5-lactone + NADPH + H(+) [RHEA:15841]
